Fatty acid beta-oxidation in Aulographum hederae CBS 113979

Class: Lipid metabolism. Proteins placed by automatic annotation (unreviewed entries).

Member: enoyl-CoA hydratase 2 (EC 4.2.1.119); (3R)-hydroxyacyl-CoA dehydrogenase (EC 1.1.1.n12). Genes: K402DRAFT_330639 (A0A6G1H3E6)
  a (3R)-3-hydroxyacyl-CoA = a (2E)-enoyl-CoA + H2O [RHEA:26526]
  a (3R)-3-hydroxyacyl-CoA + NAD(+) = a 3-oxoacyl-CoA + NADH + H(+) [RHEA:32711]
Other members. Genes: K402DRAFT_394092 (A0A6G1GZ77)
